Peptidoglycan recycling in Pedobacter roseus

Class: Cell wall biogenesis. Proteins placed by automatic annotation (unreviewed entries).

Member: anhydro-N-acetylmuramic acid kinase (EC 2.7.1.170). Genes: anmK (H9L23_22925, A0A7G9QEZ2)
  1,6-anhydro-N-acetyl-beta-muramate + ATP + H2O = N-acetyl-D-muramate 6-phosphate + ADP + H(+) [RHEA:24952]
